EMBL GEMs Niastella koreensis GR20 10: Aromatic Compound degradation
Organism: Niastella koreensis GR20 10
4 reactions and 4 genes.
The model file names no subsystems; reactions are grouped by the subsystem or pathway that their identifiers have in BiGG, VMH, KEGG or MetaCyc, so a group may be only a fragment of its pathway.

1. P-cresol methylhydroxylase / 4-hydroxybenzyl alcohol dehydrogenase(membrane bound, enzyme) (PCMEH3pp)
   Menaquinone 8 [cytosol] + 4-Hydroxy-benzyl alcohol [periplasm] => Menaquinol 8 [cytosol] + 4-Hydroxybenzaldehyde [periplasm]

2. Succinyl:benzoate CoA transferase (SUCBZT1)
   4 H+ + Succinyl-CoA + Benzoate <=> Succinate + Benzoyl-CoA  (cytosol)
   Genes: WP_014220433.1

3. Succinyl:4-hydroxybenzoate CoA transferase (SUCBZT2)
   4-Hydroxybenzoate + Succinyl-CoA <=> Succinate + 4 hydroxybenoyl CoA  (cytosol)
   Genes: WP_014220433.1

4. 4-hydroxybenzoylCoA reducatse (4HBZR)
   6 H+ + 4 hydroxybenoyl CoA + Ferredoxin (reduced form 4:2) => H2O + Benzoyl-CoA + Ferredoxin (oxidized form 4:2)  (cytosol)
   Genes: WP_014216856.1 and WP_014216857.1 and WP_014217091.1